Photosynthesis > photophosphorylation > photosystem II > repair and reassembly cycle > protease (FtsH2/8)
Amborella trichopoda, MapMan bin assignment (PLAZA 5.0)

Identifier: 1.1.1.4.2
Parent bin: Photosynthesis > photophosphorylation > photosystem II > repair and reassembly cycle

Genes assigned to this bin (1):
- ATR0317G110
